# Vesicle trafficking > Golgi-ER retrograde trafficking > Coat protein I (COPI) coatomer machinery > coat protein complex > cargo adaptor F-subcomplex > subunit gamma

Organism: Saccharum spontaneum
Source: MapMan bin assignment (PLAZA 5.0)

Genes assigned to this bin (8):
- Sspon.01G0007780-1A
- Sspon.01G0007780-2D
- Sspon.02G0022690-1A
- Sspon.02G0022690-1P
- Sspon.02G0022690-2B
- Sspon.02G0022690-2P
- Sspon.02G0022690-3D
- Sspon.02G0058080-1D

Identifier: 22.2.1.1.4.2
Parent bin: Vesicle trafficking > Golgi-ER retrograde trafficking > Coat protein I (COPI) coatomer machinery > coat protein complex > cargo adaptor F-subcomplex
